Glycerolipid metabolism in Giardia intestinalis (strain ATCC 50803 / WB clone C6)
Subsystem of Path2Models BMID000000140944, a genome-scale metabolic model of Giardia intestinalis (strain ATCC 50803 / WB clone C6). It holds 3 reactions and 2 genes.
The model assigns no subsystems; reactions are grouped by the KEGG pathway of their KEGG reaction, so a group may be only a fragment of its pathway. Arrows are two-way because the pipeline did not curate directions.

1. acyl-CoA:sn-glycerol-3-phosphate 1-O-acyltransferase (MNXR6027_i), EC 2.3.1.15
   CoA + 1-acyl-sn-glycerol 3-phosphate <=> acyl-CoA + sn-glycerol 3-phosphate(2-)  (intracellular)
   Genes: GL50803_14403
   KEGG R00851

2. ATP:glycerol 3-phosphotransferase (MNXR2771_i), EC 2.7.1.30
   H(+) + sn-glycerol 3-phosphate(2-) + ADP <=> ATP + alditol  (intracellular)
   Genes: GL50803_8173
   KEGG R00847

3. sn-glycerol-3-phosphate phosphohydrolase (MNXR2452_i), EC 3.1.3.21
   H2O + sn-glycerol 3-phosphate(2-) <=> alditol + phosphate  (intracellular)
   Genes: GL50803_8173
   KEGG R00841

Genes: GL50803_14403, GL50803_8173